Organism: Barnesiella intestinihominis YIT 11860. Proteins placed by automatic annotation (unreviewed entries).

Sub-pathway: glycerone phosphate from L-rhamnose
Step 1 of 3: L-rhamnose isomerase (EC 5.3.1.14). Genes: rhaA (HMPREF9448_00926, K0XMX4)
  L-rhamnopyranose = L-rhamnulose [RHEA:23160]

Pathway: L-rhamnose degradation (carbohydrate degradation) in Barnesiella intestinihominis YIT 11860.
